Organism: Chenopodium quinoa
Source: MapMan bin assignment (PLAZA 5.0)

Component (2):
AUR62033387 LOC110714624

MapMan bin: Cell wall organisation > pectin > homogalacturonan > biosynthesis > GAUT1:GAUT7 galacturonosyltransferase heterodimer
Identifier: 21.3.1.1.1
Parent bin: Cell wall organisation > pectin > homogalacturonan > biosynthesis
Child terms with annotated genes: Cell wall organisation > pectin > homogalacturonan > biosynthesis > GAUT1:GAUT7 galacturonosyltransferase heterodimer > component GAUT1 (2)
